Organism: Oryza sativa ssp. indica
Source: MapMan bin assignment (PLAZA 5.0)

Genes assigned to this bin (2):
- OsR498G0102249300.01
- OsR498G0511031400.01

MapMan bin: External stimuli response > pathogen > defense mechanisms > WRKY33-dependent plant immunity > transcription factor (WRKY33)
Identifier: 26.9.3.3.1
Parent bin: External stimuli response > pathogen > defense mechanisms > WRKY33-dependent plant immunity
